# Flagellar assembly - Peptoclostridium acidaminophilum
KEGG pathway eac02040
Organism: Peptoclostridium acidaminophilum (Prokaryotes > Bacteria > Clostridia > Peptoclostridium)
The steps and any description are KEGG's general ones. This genome's genes are matched to them by orthology.
Class: Cellular Processes > Cell motility

Genes
- EAL2_c13700: hypothetical protein [K02408]
- fliF (EAL2_c13690): flagellar M-ring protein FliF [K02409]
- fliG (EAL2_c13680): flagellar motor switch protein FliG [K02410]
- EAL2_c13670: flagellar biosynthesis/type III secretory pathway protein-like protein [K02411]
- fliI (EAL2_c13660): flagellum-specific ATP synthase FliI [K02412; EC 7.4.2.8]
- EAL2_c13650: hypothetical protein [K02413]
- EAL2_c13630: hypothetical protein [K02414]
- EAL2_c13570: hypothetical protein [K02415]
- fliM (EAL2_c13560): flagellar motor switch protein FliM [K02416]
- fliY2 (EAL2_c13550): flagellar motor switch phosphatase FliY [K02417]
- EAL2_c13530: hypothetical protein [K02418]
- fliP (EAL2_c13520): flagellar biosynthetic protein FliP [K02419]
- fliQ (EAL2_c13510): flagellar biosynthesis protein FliQ [K02420]
- fliR (EAL2_c13500): flagellar biosynthetic protein FliR [K02421]
- flhA (EAL2_c13480): flagellar biosynthesis protein FlhA [K02400]
- flhB (EAL2_c13490): flagellar biosynthetic protein FlhB [K02401]
- flgB (EAL2_c13720): flagellar basal-body rod protein FlgB [K02387]
- flgC (EAL2_c13710): flagellar basal-body rod protein FlgC [K02388]
- EAL2_c13620: hypothetical protein [K02389]
- flgE (EAL2_c13610): flagellar hook protein FlgE [K02390]
- EAL2_c03010: flagellar basal body rod protein [K02391]
- flgG (EAL2_c03020): flagellar basal-body rod protein FlgG [K02392]
- EAL2_c03030: hypothetical protein [K02395]
- flgK (EAL2_c03160): flagellar hook-associated protein 1 [K02396]
- flgL (EAL2_c03170): flagellar hook-associated protein 3 [K02397]
- fla1 (EAL2_c03200): flagellin [K02406]
- fla2 (EAL2_c03220): flagellin [K02406]
- fliD (EAL2_c03460): flagellar hook-associated protein 2 [K02407]
- fliS (EAL2_c03470): flagellar protein FliS [K02422]
- EAL2_c13590: hypothetical protein [K02556]
- EAL2_c13580: hypothetical protein [K02557]
- EAL2_c03140: hypothetical protein [K02398]
- sigA (EAL2_c13900): RNA polymerase sigma factor rpoD [K03086]
- rpoN (EAL2_c15830): putative RNA polymerase sigma-54 factor RpoN [K03092]
- whiG (EAL2_c13380): RNA polymerase sigma factor WhiG [K02405]
